TCP16 targets
Arabidopsis thaliana, PlantRegMap

Transcription factor gene: AT3G45150
Family: TCP
Product: TCP domain protein 16
Method: promoter motif matches that lie in conserved elements or pass the FunTFBS conservation filter

Targets with a functional binding site (FunTFBS) (61):
ALDH3I1, APX1, AT-HSFB2B, AT1G07885, AT1G17360, AT1G25230, AT1G25260, AT1G48610, AT1G60010, AT1G61100, AT1G67910, AT1G69160, AT1G77520, AT2G17150, AT2G23020, AT2G23118, AT2G23650, AT2G30670, AT2G30933, AT2G42760, AT2G45685, AT3G17020, AT3G56290, AT4G12005, AT4G31510,
AT4G36245, AT4G38950, AT5G13210, AT5G40250, AT5G40690, AT5G56530, AT5G57887, AUR1, BEH2, BHLH32, CAD5, CNGC9, CRN, CRR7, CYP5, ELF3, FBS4, FHL, FLA17, HB6, HHP4, HY5, LINC1, MBR2, MYB26,
MYB86, OPT3, PHYA, SBE2.2, TBL15, TPPE, TRZ3, TT1, TT8, WRKY40, XTH32

Targets with a motif in a conserved element (240):
DFD, AT3G24840, AGB1, CAX1, AT2G34655, IAA2, AT5G58110, AT5G08565, AT2G07738, APX3, AT1G09280, ENODL7, PDCB1, TRM27, AT5G57885, SPL12, AT3G01490, SKP2A, AT4G14200, RCA, AT3G61826, AT1G09730, AT1G19115, AT5G16200, GRF1,
AT3G55735, AT1G20770, MRL1, AT3G26935, AT3G49540, AT3G54625, AT4G29310, VHP2;2, BZIP25, AT3G52900, CSLA14, CER1, AT5G41670, AT5G15254, AT3G12910, AT3G60647, RD26, AT3G17400, AGF2, AT5G59020, FTA, NAC014, AT5G54865, GH3.9, AT4G32350,
BIM2, RHD3, AT1G13460, AT1G69000, NET3A, AT2G27950, AT1G12423, ATAF1, AT5G67455, AT3G12685, AT3G22440, FBH3, EBS1, CIA2, UBC9, EMB1674, AT1G48280, accD, AT5G46595, OCT6, AP3, MIR398c, RTFL15, AT5G41675, AT5G44320,
AT5G65470, TPR15, AT1G17340, DFL2, NET4A, ENA, HB-1, KUP3, AT4G30320, YSL5, NRP1, RBP47A, AT5G09850, AT1G15415, FTSZ1-1, CIPK18, U49.1, AT1G63640, AT4G01335, AT3G07760, PPa5, AT3G14100, AT5G13100, ICK1, PDIL5-4,
TBL42, AT5G66290, ALA2, AT2G07689, ATMG00100, TIR1, ELO1, SOS5, SEC15B, POM1, AT5G14550, AT4G15890, MEE50, AT2G07795, GT-1, AT3G58730, RSY3, FER1, NRT1.7, AT5G57410, AT3G01400, AT1G10280, AT1G71210, AT3G01472, IAA8,
VMA10, SIGE, MEF14, TPPH, ATMG00030, AT4G15885, AT4G14350, AT5G42150, GID1A, PUB38, RPN12b, EXO70H4, AT1G16790, AT4G01210, SAUL1, KT2/3, PORA, EBP, NUDT16, ATMG00020, MYB61, AT3G11230, AT1G16180, AT5G11280, KCS4,
AT4G34840, AT3G49230, RAV1, AT3G49744, HYH, SFR2, MYB79, SPL1, AT2G41550, AT5G12470, APL3, AT1G69710, AT5G41680, GLR3.5, AT3G12540, AT3G54400, CLPB3, AT2G46380, AT5G21020, AT2G44255, AT1G09900, CPK18, AT5G58510, NEF1, AT5G07970,
TMT2, SEX4, KT1, CCR1, AT1G47610, AT3G13898, AT4G33145, NF-YB2, AT4G09890, LBD41, AT5G58520, IQD1, AT2G33510, At1g78690p, AT5G10210, VND7, RUP1, AT3G63270, MTO3, ELF6, TIM9, ARK2, AT5G42680, AT1G72230, MGP3,
AT3G11964, AT3G42660, NAC044, TIP1;3, CCA1, AT1G06002, AT4G38500, NEK4, FHY1, AT1G72240, SLAH3, ALMT6, AT1G42120, AT2G07775, AT5G56260, NFU1, BGLU45, PP2CA, RLK, GID1C, AT1G05860, AT3G43480, PRXQ, CHY1, AT2G30540,
MLO11, AT5G67290, SNRK2.7, OCP3, RBP47B, AT2G40700, AT3G24190, ATL3, AT2G35880, AT1G15740, MSL3, AT5G10110, MSI3, TPK4, HIPP25
